Organism: Meiothermus luteus. Proteins placed by automatic annotation (unreviewed entries).

Sub-pathway: L-serine from 3-phospho-D-glycerate
Step 1 of 3: phosphoglycerate dehydrogenase (EC 1.1.1.95); 2-oxoglutarate reductase (EC 1.1.1.399). Genes: serA (Mlute_01552, A0A399EL73)
  (2R)-3-phosphoglycerate + NAD(+) = 3-phosphooxypyruvate + NADH + H(+) [RHEA:12641]
  (R)-2-hydroxyglutarate + NAD(+) = 2-oxoglutarate + NADH + H(+) [RHEA:49612]

Pathway: L-serine biosynthesis (amino-acid biosynthesis) in Meiothermus luteus.
